L-methionine biosynthesis via salvage pathway in Vagococcus penaei

Class: Amino-acid biosynthesis. Proteins placed by automatic annotation (unreviewed entries).

Sub-pathway: S-methyl-5-thio-alpha-D-ribose 1-phosphate from S-methyl-5'-thioadenosine (hydrolase route)
Step 1 of 2: adenosylhomocysteine nucleosidase (EC 3.2.2.9); methylthioadenosine nucleosidase (EC 3.2.2.16). Genes: mtnN (BW732_09510, A0A1Q2D7X8)
  S-methyl-5'-thioadenosine + H2O = 5-(methylsulfanyl)-D-ribose + adenine [RHEA:13617]
  S-adenosyl-L-homocysteine + H2O = S-(5-deoxy-D-ribos-5-yl)-L-homocysteine + adenine [RHEA:17805]
  5'-deoxyadenosine + H2O = 5-deoxy-D-ribose + adenine [RHEA:29859]
